# Escherichia coli E62

Carbohydrate-active enzymes of this genome, by CAZy family (locus or protein name [GenBank protein]).
Taxonomy ID: 562
Lineage: cellular organisms; Bacteria; Pseudomonadati; Pseudomonadota; Gammaproteobacteria; Enterobacterales; Enterobacteriaceae; Escherichia
Glycoside Hydrolases (GH) in 45 proteins; GlycosylTransferases (GT) in 44 proteins; Carbohydrate Esterases (CE) in 6 proteins; Carbohydrate-Binding Modules (CBM) in 8 proteins

GH1
  CEJ55_02475 [ASL29603.1]
  CEJ55_23500 [ASL33873.1]
  CEJ55_24555 [ASL33595.1]
  CEJ55_16700 [ASL32162.1]
GH2
  CEJ55_17010 [ASL32218.1]
  CEJ55_06055 [ASL30254.1]
  CEJ55_10315 (LacZ) [ASL31019.1]
GH3
  CEJ55_20050 [ASL32772.1]
  CEJ55_14280 [ASL31735.1]
GH4
  CEJ55_00260 [ASL29212.1]
  CEJ55_17645 [ASL32331.1]
  CEJ55_02680 (fragment) [ASL29640.1]
GH8
  CEJ55_03610 [ASL29809.1]
GH13
  CEJ55_18685 [ASL32522.1]
  CEJ55_07615 (TreC) [ASL30527.1]
  CEJ55_03330 [ASL29759.1]
  CEJ55_15305 [ASL31914.1]
GH23
  CEJ55_08290 [ASL30650.1]
  CEJ55_14645 (EmtA) [ASL31799.1]
  CEJ55_22535 [ASL33234.1]
  CEJ55_24920 [ASL33661.1]
GH23+CBM50+CBM50
  CEJ55_09430 [ASL30858.1]
GH24
  CEJ55_15655 [ASL31975.1]
GH25
  CEJ55_19895 [ASL32742.1]
GH31
  CEJ55_02855 [ASL29671.1]
  CEJ55_01635 [ASL29457.1]
GH32
  CEJ55_21550 [ASL33053.1]
GH37
  CEJ55_03685 (TreF) [ASL29822.1]
  CEJ55_14665 (TreA) [ASL31803.1]
GH38
  CEJ55_12255 [ASL31370.1]
GH63
  CEJ55_06035 [ASL30250.1]
GH73
  CEJ55_14150 (FlgJ) [ASL31709.1]
GH77
  CEJ55_04255 [ASL29927.1]
GH102
  CEJ55_24020 [ASL33501.1]
GH103
  CEJ55_23425 [ASL33389.1]
GH104
  CEJ55_22730 [ASL33271.1]
  CEJ55_21275 [ASL33001.1]
GH186
  CEJ55_13990 (MdoG) [ASL33798.1]
  CEJ55_16045 (MdoD) [ASL32049.1]
GHnc
  CEJ55_03335 [ASL29760.1]
  CEJ55_14230 [ASL31725.1]
GT2
  CEJ55_03050 [ASL29708.1]
  CEJ55_19670 [ASL32699.1]
  CEJ55_03600 (BcsA) [ASL29807.1]
  CEJ55_10400 [ASL31034.1]
  CEJ55_13855 (PgaC) [ASL31654.1]
  CEJ55_03015 [ASL29701.1]
  CEJ55_20680 [ASL32889.1]
  CEJ55_13995 [ASL31678.1]
  CEJ55_19690 [ASL32703.1]
  CEJ55_19560 [ASL33853.1]
GT2+GT25
  CEJ55_09755 [ASL30914.1]
GT4
  CEJ55_02985 [ASL29695.1]
  CEJ55_19615 (WcaL) [ASL32688.1]
  CEJ55_19580 [ASL32682.1]
  CEJ55_19680 (WcaC) [ASL32701.1]
  CEJ55_19645 (WcaI) [ASL32694.1]
  CEJ55_19565 [ASL32679.1]
GT5
  CEJ55_04175 [ASL29913.1]
GT8
  CEJ55_03010 [ASL29700.1]
  CEJ55_03000 [ASL29698.1]
  CEJ55_02995 [ASL29697.1]
GT9
  CEJ55_03030 [ASL29704.1]
  CEJ55_03025 [ASL29703.1]
  CEJ55_02980 [ASL29694.1]
GT19
  CEJ55_09280 [ASL30836.1]
GT20
  CEJ55_18525 [ASL32495.1]
GT26
  CEJ55_02085 [ASL29533.1]
GT28
  CEJ55_08800 (MurG) [ASL30743.1]
GT30
  CEJ55_02975 [ASL29693.1]
GT35
  CEJ55_04250 [ASL29926.1]
  CEJ55_04180 [ASL29914.1]
GT51
  CEJ55_22335 [ASL33195.1]
  CEJ55_05360 [ASL30127.1]
  CEJ55_04385 [ASL29950.1]
  CEJ55_09110 (MrcB) [ASL30803.1]
GT56
  CEJ55_02095 [ASL29535.1]
GT83
  CEJ55_20695 [ASL32892.1]
GT112
  CEJ55_06930 [ASL30408.1]
GT119
  CEJ55_11765 [ASL31285.1]
  CEJ55_08795 [ASL30742.1]
GT120
  CEJ55_02090 [ASL29534.1]
GT121
  CEJ55_03020 [ASL29702.1]
GT125
  CEJ55_19570 [ASL32680.1]
CE4+GH153
  CEJ55_13860 (PgaB) [ASL31655.1]
CE8
  CEJ55_12480 [ASL31405.1]
CE9
  CEJ55_05730 (NagA) [ASL30196.1]
  CEJ55_11975 [ASL31319.1]
CE11
  CEJ55_08830 [ASL30749.1]
CEnc
  CEJ55_07805 [ASL33758.1]
CBM34+GH13
  CEJ55_10605 [ASL31071.1]
CBM48+GH13
  CEJ55_04160 (GlgB) [ASL29910.1]
  CEJ55_04165 (GlgX) [ASL29911.1]
CBM50
  CEJ55_18325 [ASL32458.1]
  CEJ55_23255 [ASL33359.1]
  CEJ55_23660 (NlpD) [ASL33431.1]
  CEJ55_24355 [ASL33556.1]